Klebsiella sp. CTHL.F3a

Carbohydrate-active enzymes of this genome, by CAZy family (locus or protein name [GenBank protein]).
Taxonomy ID: 2873296
Lineage: cellular organisms; Bacteria; Pseudomonadati; Pseudomonadota; Gammaproteobacteria; Enterobacterales; Enterobacteriaceae; Klebsiella; unclassified Klebsiella
Glycoside Hydrolases (GH) in 91 proteins; GlycosylTransferases (GT) in 51 proteins; Polysaccharide Lyases (PL) in 7 proteins; Carbohydrate Esterases (CE) in 7 proteins; Auxiliary Activitys (AA) in 1 proteins; Carbohydrate-Binding Modules (CBM) in 23 proteins

GH1 (10): K7H21_05975 [QZY81201.1]; K7H21_04925 [QZY81003.1]; K7H21_04200 [QZY80872.1]; K7H21_07385 [QZY81449.1]; K7H21_12560 [QZY82383.1]; K7H21_08795 (AscB) [QZY81710.1]; K7H21_05890 [QZY81184.1]; K7H21_22470 [QZY79064.1]; K7H21_18980 [QZY78419.1]; K7H21_20755 [QZY78748.1]
GH2 (2): K7H21_03365 (EbgA) [QZY80715.1]; K7H21_15225 [QZY77738.1]
GH3 (4): K7H21_08835 (BglX) [QZY81718.1]; K7H21_11040 [QZY82115.1]; K7H21_16175 [QZY77907.1]; K7H21_16865 (NagZ) (fragment) [QZY78034.1]
GH4 (7): K7H21_00105 [QZY80100.1]; K7H21_00450 [QZY80162.1]; K7H21_09715 [QZY81882.1]; K7H21_06450 [QZY81284.1]; K7H21_16310 [QZY77933.1]; K7H21_25100 [QZY79548.1]; K7H21_17740 [QZY78189.1]
GH5+CBM35 (1): K7H21_05885 [QZY82710.1]
GH8 (2): K7H21_01200 [QZY80306.1]; K7H21_01245 (BcsZ) [QZY80315.1]
GH13 (6): K7H21_10340 (AmyA) [QZY81987.1]; K7H21_00935 [QZY80257.1]; K7H21_12160 [QZY82315.1]; K7H21_12130 [QZY82310.1]; K7H21_14175 (TreY) [QZY77546.1]; K7H21_25090 (TreC) [QZY79546.1]
GH13+CBM20 (1): K7H21_21020 [QZY78793.1]
GH18 (1): K7H21_16480 [QZY77967.1]
GH18+CBM5 (1): K7H21_23895 [QZY79329.1]
GH19 (1): K7H21_18725 [QZY78373.1]
GH19+CBM73 (1): K7H21_22940 [QZY79146.1]
GH23 (5): K7H21_07040 (MltF) [QZY81385.1]; K7H21_11020 (EmtA) [QZY82111.1]; K7H21_03820 (MltC) [QZY82694.1]; K7H21_24045 (SltY) [QZY79358.1]; K7H21_26010 [QZY79720.1]
GH23+CBM50+CBM50 (1): K7H21_22800 (MltD) [QZY79126.1]
GH24 (1): K7H21_01305 [QZY80327.1]
GH28 (2): K7H21_20890 [QZY78774.1]; K7H21_22240 [QZY79021.1]
GH31 (3): K7H21_27660 [QZY80012.1]; K7H21_00400 (YicI) [QZY80152.1]; K7H21_18955 [QZY78414.1]
GH32 (2): K7H21_04860 [QZY80993.1]; K7H21_20740 [QZY78745.1]
GH33 (1): K7H21_15070 [QZY77711.1]
GH36 (2): K7H21_27465 [QZY79974.1]; K7H21_03085 [QZY80662.1]
GH37 (2): K7H21_11025 [QZY82112.1]; K7H21_01315 [QZY80329.1]
GH42 (2): K7H21_25280 [QZY79583.1]; K7H21_21570 [QZY78892.1]
GH43 (1): K7H21_23370 [QZY79228.1]
GH43+CBM91 (4): K7H21_03275 [QZY80698.1]; K7H21_27570 [QZY79994.1]; K7H21_06435 [QZY81281.1]; K7H21_15760 [QZY77836.1]
GH53 (1): K7H21_21575 [QZY78893.1]
GH63 (1): K7H21_03340 (YgjK) [QZY80710.1]
GH77 (1): K7H21_01820 (MalQ) [QZY80426.1]
GH78 (1): K7H21_13685 [QZY82591.1]
GH88 (1): K7H21_27540 [QZY79988.1]
GH91 (1): K7H21_27435 [QZY79969.1]
GH102 (1): K7H21_05285 (MltA) [QZY81072.1]
GH103 (1): K7H21_06055 (MltB) [QZY81217.1]
GH105 (1): K7H21_10505 [QZY82014.1]
GH108 (2): K7H21_23905 [QZY79331.1]; K7H21_15555 [QZY77797.1]
GH127 (1): K7H21_00855 [QZY80241.1]
GH186 (2): K7H21_17085 (MdoG) [QZY78075.1]; K7H21_13375 [QZY82531.1]
GHnc (5): K7H21_09890 [QZY81908.1]; K7H21_28605 [QZY82949.1]; K7H21_00940 [QZY80258.1]; K7H21_16030 [QZY77880.1]; K7H21_16915 (YceG) [QZY78044.1]
GT2 (13): K7H21_09340 (fragment) [QZY81812.1]; K7H21_00740 [QZY80219.1]; K7H21_09435 [QZY81830.1]; K7H21_10265 [QZY81973.1]; K7H21_01180 (BcsA) [QZY80303.1]; K7H21_09425 [QZY81828.1]; K7H21_00675 [QZY80206.1]; K7H21_06575 [QZY81305.1]; K7H21_00665 [QZY80204.1]; K7H21_01235 (BcsA) [QZY80313.1]; K7H21_01520 (ArnC) [QZY80367.1]; K7H21_17080 (MdoH) [QZY78074.1]; K7H21_22640 [QZY79096.1]
GT4 (9): K7H21_09430 [QZY81829.1]; K7H21_09345 [QZY81813.1]; K7H21_00680 [QZY80207.1]; K7H21_09330 [QZY81810.1]; K7H21_09355 [QZY81815.1]; K7H21_00685 [QZY80208.1]; K7H21_22650 [QZY79098.1]; K7H21_17865 [QZY78212.1]; K7H21_22645 [QZY79097.1]
GT4+GT2 (1): K7H21_25730 [QZY79667.1]
GT5 (1): K7H21_01780 (GlgA) [QZY80418.1]
GT9 (5): K7H21_00690 (RfaQ) [QZY80209.1]; K7H21_00720 (RfaF) [QZY80215.1]; K7H21_00715 (RfaC) [QZY80214.1]; K7H21_00700 [QZY80211.1]; K7H21_16530 [QZY82823.1]
GT19 (1): K7H21_22960 (LpxB) [QZY79150.1]
GT20 (1): K7H21_10485 (OtsA) [QZY82010.1]
GT26 (1): K7H21_26935 (RffM) [QZY79880.1]
GT28 (1): K7H21_23470 (MurG) [QZY79248.1]
GT30 (1): K7H21_00670 (WaaA) [QZY80205.1]
GT35 (2): K7H21_01815 (MalP) [QZY80425.1]; K7H21_01785 (GlgP) [QZY80419.1]
GT51 (4): K7H21_07215 (PbpC) [QZY81416.1]; K7H21_01855 (MrcA) [QZY80433.1]; K7H21_02690 (MtgA) [QZY80588.1]; K7H21_23115 (MrcB) [QZY79181.1]
GT56 (1): K7H21_26945 [QZY79882.1]
GT73 (1): K7H21_00710 [QZY80213.1]
GT83 (1): K7H21_01535 (ArnT) [QZY80370.1]
GT84+GH189+GH94 (1): K7H21_06550 [QZY81301.1]
GT111+GT8 (1): K7H21_09415 [QZY81826.1]
GT119 (2): K7H21_23475 (FtsW) [QZY79249.1]; K7H21_20030 (MrdB) [QZY78607.1]
GT120 (1): K7H21_26940 (WzyE) [QZY79881.1]
GT121 (1): K7H21_00705 [QZY80212.1]
PL2 (1): K7H21_17415 [QZY78134.1]
PL9 (1): K7H21_27895 [QZY80054.1]
PL17 (1): K7H21_10880 [QZY82089.1]
PL22 (2): K7H21_04870 [QZY82702.1]; K7H21_04835 [QZY80988.1]
PL38 (2): K7H21_10885 [QZY82090.1]; K7H21_10910 [QZY82094.1]
CE4 (1): K7H21_17475 (PuuE) [QZY78144.1]
CE8 (2): K7H21_13515 [QZY82559.1]; K7H21_19290 [QZY78478.1]
CE9 (3): K7H21_03100 (NagA) [QZY80665.1]; K7H21_19870 (NagA) [QZY78582.1]; K7H21_27255 (NagA) [QZY79935.1]
CE11 (1): K7H21_23440 (LpxC) [QZY79242.1]
AA10+CBM73 (1): K7H21_25060 (GbpA) [QZY79541.1]
CBM34+GH13 (2): K7H21_21060 [QZY78801.1]; K7H21_22005 (MalZ) [QZY78977.1]
CBM41+CBM48+GH13 (1): K7H21_23130 (PulA) [QZY79184.1]
CBM48+GH13 (4): K7H21_01765 (GlgB) [QZY80415.1]; K7H21_01770 (GlgX) [QZY80416.1]; K7H21_14180 (GlgX) [QZY77547.1]; K7H21_14170 (TreZ) [QZY77545.1]
CBM50 (4): K7H21_04305 [QZY80892.1]; K7H21_10595 (MepM) [QZY82032.1]; K7H21_05620 (NlpD) [QZY81133.1]; K7H21_14375 (LysM) [QZY77581.1]
CBM69 (1): K7H21_21030 [QZY78795.1]